Organism: Rattus norvegicus (translated from human by orthology)

Regulation collected from pathway and interaction resources:
Pim2 acts on [this gene product] [HPRD, PhosphoPoint, SPIKE; PMID 16169070, 16713569]
Foxp3 regulates transcription of [this gene product] [HTRIdb; PMID 20554955]
Binding partners, no direction known: Eif2b3 [HPRD, SPIKE; PMID 16169070]; Pfn2 [HPRD, SPIKE; PMID 16169070]

Target: F7F9K9
Identifier: F7F9K9